MapMan bin: Secondary metabolism > terpenoids > carotenoid biosynthesis > xanthophylls > carotenoid hydroxylase activities
Species: Dioscorea dumetorum
Database: MapMan bin assignment (PLAZA 5.0)
Identifier: 9.1.6.2.1
Parent bin: Secondary metabolism > terpenoids > carotenoid biosynthesis > xanthophylls
Child terms with annotated genes: Secondary metabolism > terpenoids > carotenoid biosynthesis > xanthophylls > carotenoid hydroxylase activities > carotenoid beta-ring hydroxylase (BCH) (1); Secondary metabolism > terpenoids > carotenoid biosynthesis > xanthophylls > carotenoid hydroxylase activities > carotenoid beta-ring hydroxylase (LUT5) (1); Secondary metabolism > terpenoids > carotenoid biosynthesis > xanthophylls > carotenoid hydroxylase activities > carotenoid epsilon-ring hydroxylase (LUT1) (1); Secondary metabolism > terpenoids > carotenoid biosynthesis > xanthophylls > carotenoid hydroxylase activities > carotenoid hydroxylase (2)

Secondary metabolism > terpenoids > carotenoid biosynthesis > xanthophylls > carotenoid hydroxylase activities > carotenoid beta-ring hydroxylase (BCH) (1):
DDU469G0022

Secondary metabolism > terpenoids > carotenoid biosynthesis > xanthophylls > carotenoid hydroxylase activities > carotenoid beta-ring hydroxylase (LUT5) (1):
DDU689G0237

Secondary metabolism > terpenoids > carotenoid biosynthesis > xanthophylls > carotenoid hydroxylase activities > carotenoid epsilon-ring hydroxylase (LUT1) (1):
DDU407G0011

Secondary metabolism > terpenoids > carotenoid biosynthesis > xanthophylls > carotenoid hydroxylase activities > carotenoid hydroxylase (2):
- DDU272G0576
- DDU319G0012
